1-deoxy-D-xylulose 5-phosphate biosynthesis in Sphingobacterium spiritivorum ATCC 33861

Class: Metabolic intermediate biosynthesis. Proteins placed by automatic annotation (unreviewed entries).

Sub-pathway: 1-deoxy-D-xylulose 5-phosphate from D-glyceraldehyde 3-phosphate and pyruvate
Step 1 of 1: 1-deoxy-D-xylulose-5-phosphate synthase (EC 2.2.1.7). Genes: dxs (HMPREF0766_10931, D7VIW2)
  D-glyceraldehyde 3-phosphate + pyruvate + H(+) = 1-deoxy-D-xylulose 5-phosphate + CO2 [RHEA:12605]
